Organism: Arabidopsis thaliana
Source: MapMan bin assignment (Mercator4 X4, Ensembl Plants 39)

Genes assigned to this bin (5):
- CPN60B (chaperonin 60 beta)
- HSP60-2 (heat shock protein 60-2)
- Cpn60beta3 (TCP-1/cpn60 chaperonin family protein)
- Cpn60alpha2 (TCP-1/cpn60 chaperonin family protein)
- Cpn60beta4 (TCP-1/cpn60 chaperonin family protein)

MapMan bin: External stimuli response > temperature > Hsp (heat-shock-responsive protein) families > Hsp60 family > Hsp60 protein
Identifier: 26.3.2.4.1
Parent bin: External stimuli response > temperature > Hsp (heat-shock-responsive protein) families > Hsp60 family
